Organism: Pipra filicauda. Proteins placed by automatic annotation (unreviewed entries).

Other members. Genes: LOC113997118 (A0A6J2I562)

Pathway: steroid biosynthesis (lipid metabolism) in Pipra filicauda.
